Taurine and hypotaurine metabolism in unclassified Clostridiales 5 (metagenomic species pangenome msp_0404)
Subsystem of Gut microbiome atlas model msp_0404, a genome-scale metabolic model of unclassified Clostridiales 5 (metagenomic species pangenome msp_0404). It holds 3 reactions.
The model file names no subsystems; reactions are grouped by the subsystem or pathway that their identifiers have in BiGG, VMH, KEGG or MetaCyc, so a group may be only a fragment of its pathway.

reaction | equation | compartment | EC | gene rule | PMID
Acetyl-CoA:orthophosphate acetyltransferase | Phosphate + Acetyl-CoA + H+ <=> CoA + Acetylphosphate | cytosol | 2.3.1.8 | - | -
ATP:acetate phosphotransferase | ADP + Acetylphosphate => ATP + Acetate + H+ | cytosol | 2.7.2.1, 2.7.2.15 | - | -
rxn01758 | H2O + NAD + 3-Sulfinoalanine => NADH + H+ + L-Cysteate | cytosol | - | - | -